Organism: Solanum lycopersicum
Source: MapMan bin assignment (MapMan store resource 539)

Polypeptide (5):
Solyc04g076730, Solyc01g107570, LOC104646212, Solyc02g087020, Solyc02g092890

MapMan bin: Phytohormone action > signalling peptides > NCRP (non-cysteine-rich-peptide) category > PIP/PIPL-peptide activity
Identifier: 11.10.1.1
Parent bin: Phytohormone action > signalling peptides > NCRP (non-cysteine-rich-peptide) category
Child terms with annotated genes: Phytohormone action > signalling peptides > NCRP (non-cysteine-rich-peptide) category > PIP/PIPL-peptide activity > PIP/PIPL-precursor polypeptide (5)
